Vesicle trafficking > endocytic trafficking > endocytic recycling > regulatory protein (EHD)
Glycine max, MapMan bin assignment (PLAZA 5.0)

Identifier: 22.4.4.1
Parent bin: Vesicle trafficking > endocytic trafficking > endocytic recycling

Genes assigned to this bin (7):
LOC100804468, LOC100786047, LOC100803757, LOC100805498, LOC100816958, LOC100794877, LOC100809091
